Secondary metabolism > phenolics > flavonoid biosynthesis > flavonol glycosides > flavonol-3-O-rhamnosyltransferase
Setaria italica, MapMan bin assignment (PLAZA 5.0)

Identifier: 9.2.2.7.2
Parent bin: Secondary metabolism > phenolics > flavonoid biosynthesis > flavonol glycosides

Genes assigned to this bin (2):
- Seita.4G043100
- Seita.7G079000
